Organism: Triticum turgidum
Source: MapMan bin assignment (PLAZA 5.0)

Genes assigned to this bin (2):
- TRITD6Av1G101750
- TRITD6Bv1G097860

MapMan bin: Vesicle trafficking > endocytic trafficking > Retromer-mediated protein recycling > Retromer complex > component VPS29
Identifier: 22.4.2.1.2
Parent bin: Vesicle trafficking > endocytic trafficking > Retromer-mediated protein recycling > Retromer complex
